Organism: Virgibacillus necropolis. Proteins placed by automatic annotation (unreviewed entries).

Sub-pathway: propanoate from L-threonine
Step 1 of 4: threonine ammonia-lyase (EC 4.3.1.19). Genes: ilvA (CFK40_13850, A0A221MEF6)
  L-threonine = 2-oxobutanoate + NH4(+) [RHEA:22108]

Pathway: L-threonine degradation via propanoate pathway (amino-acid degradation) in Virgibacillus necropolis.
